A KEGG organism pathway
Organism: Halosimplex pelagicum (Prokaryotes > Archaea > Methanobacteriota > Halosimplex)
The steps and any description are KEGG's general ones. This genome's genes are matched to them by orthology.

Reactions
L-Aspartate => 4-Phospho-L-aspartate. ATP + L-Aspartate <=> ADP + 4-Phospho-L-aspartate (R00480, EC 2.7.2.4). Catalysed by aspartate kinase: HZS54_02390.
Pyruvate + L-Aspartate 4-semialdehyde => (2S,4S)-4-Hydroxy-2,3,4,5-tetrahydrodipicolinate. L-Aspartate 4-semialdehyde + Pyruvate <=> (2S,4S)-4-Hydroxy-2,3,4,5-tetrahydrodipicolinate + H2O (R10147, EC 4.3.3.7). Catalysed by 4-hydroxy-tetrahydrodipicolinate synthase: HZS54_09425, HZS54_10435.
(2S,4S)-4-Hydroxy-2,3,4,5-tetrahydrodipicolinate => 2,3,4,5-Tetrahydrodipicolinate. 2,3,4,5-Tetrahydrodipicolinate + NAD+ + H2O <=> (2S,4S)-4-Hydroxy-2,3,4,5-tetrahydrodipicolinate + NADH + H+ (R04198, EC 1.17.1.8). Catalysed by 4-hydroxy-tetrahydrodipicolinate reductase: dapB (HZS54_09430).
(2S,4S)-4-Hydroxy-2,3,4,5-tetrahydrodipicolinate => 2,3,4,5-Tetrahydrodipicolinate. 2,3,4,5-Tetrahydrodipicolinate + NADP+ + H2O <=> (2S,4S)-4-Hydroxy-2,3,4,5-tetrahydrodipicolinate + NADPH + H+ (R04199, EC 1.17.1.8). Catalysed by 4-hydroxy-tetrahydrodipicolinate reductase: dapB.

Other genes on the map
asd (HZS54_22830): aspartate-semialdehyde dehydrogenase [K00133; EC 1.2.1.11]

The pathway described above: Monobactam biosynthesis - Halosimplex pelagicum
KEGG pathway hpel00261
Class: Metabolism > Biosynthesis of other secondary metabolites

Monobactams are beta-lactam antibiotics containing a monocyclic beta-lactam nucleus, which is structurally different from penicillin and cephalosporin core structures with another fused ring. This diagram shows biosynthesis of nocardicin A, a naturally occurring monobactam, via the pentapeptide formed by condensation of L-4-hydroxyphenylglycine (L-pHPG), L-arginine and L-serine. Other naturally occurring monobactams are also shown but the biosynthetic pathway is not yet fully characterized. Sulfazecin and other 3-aminomonobactamic acid derivatives are derived from serine or threonine, and tabtoxinine-beta-lactam is a phytotoxin. Aztreonam, a synthetic monobactam originally isolated as SQ 26,180 from Chromobacterium violaceum, is the first clinically used monobactam.
